Poly-(R)-3-hydroxybutanoate biosynthesis in Sedimenticola thiotaurini

Class: Biopolymer metabolism. Proteins placed by automatic annotation (unreviewed entries).

Other members. Genes: AAY24_10370 (A0A0F7JZE0), AAY24_10365 (A0A0F7K161)
